One subsystem of Roseitalea-porphyridii (paromita98/RECONSTRUCTION-OF-GENOME-SCALE-METABOLIC-MODEL), a genome-scale metabolic model of Roseitalea porphyridii: 23 reactions and 16 genes.

1. 2,5-dioxopentanoate:NADP+ 5-oxidoreductase, EC 1.2.1.3, 1.1.1.70
   H2O + NADP + 2,5-Dioxopentanoate <=> 2 H+ + 2-Oxoglutarate + NADPH  (cytosol)
   Genes: NZ_CP036532_1_1265319_1264015 or NZ_CP036532_1_2038252_2039673 or NZ_CP036532_1_2249264_2247795 or NZ_CP036532_1_2904994_2906442 or NZ_CP036532_1_3110084_3108684 or NZ_CP036532_1_3247791_3246301 or NZ_CP036532_1_3283739_3282312 or NZ_CP036532_1_577726_579150 or NZ_CP036532_1_674118_675515 or NZ_CP036532_1_830655_829297

2. Acetaldehyde:NAD+ oxidoreductase, EC 1.2.1.3, 1.1.1.70
   H2O + NAD + Acetaldehyde => 2 H+ + NADH + Acetate  (cytosol)
   Genes: NZ_CP036532_1_1265328_1263973 or NZ_CP036532_1_2038273_2039709 or NZ_CP036532_1_2249264_2247795 or NZ_CP036532_1_2904994_2906442 or NZ_CP036532_1_3110084_3108684 or NZ_CP036532_1_3247791_3246301 or NZ_CP036532_1_3283718_3282306 or NZ_CP036532_1_577735_579153 or NZ_CP036532_1_674118_675515

3. 3-aminopropanal:NAD+ oxidoreductase, EC 1.2.1.3, 1.1.1.70
   2 H+ + NADH + beta-Alanine <=> H2O + NAD + 3-Aminopropanal  (cytosol)
   Genes: NZ_CP036532_1_1265328_1263973 or NZ_CP036532_1_2038273_2039709 or NZ_CP036532_1_2249264_2247795 or NZ_CP036532_1_2904994_2906442 or NZ_CP036532_1_3110084_3108684 or NZ_CP036532_1_3247791_3246301 or NZ_CP036532_1_3283718_3282306 or NZ_CP036532_1_577735_579153 or NZ_CP036532_1_674118_675515

4. D-Glyceraldehyde:NAD+ oxidoreductase, EC 1.2.1.3, 1.1.1.70
   H2O + NAD + D-Glyceraldehyde => 2 H+ + NADH + Glycerate  (cytosol)
   Genes: NZ_CP036532_1_1265319_1264015 or NZ_CP036532_1_2038252_2039673 or NZ_CP036532_1_2249264_2247795 or NZ_CP036532_1_2904994_2906442 or NZ_CP036532_1_3110084_3108684 or NZ_CP036532_1_3247791_3246301 or NZ_CP036532_1_3283739_3282312 or NZ_CP036532_1_577735_579153 or NZ_CP036532_1_674118_675515

5. 4-Aminobutyraldehyde:NAD+ oxidoreductase, EC 1.2.1.3, 1.1.1.70
   H2O + NADP + 4-Aminobutanal => 2 H+ + NADPH + GABA  (cytosol)
   Genes: NZ_CP036532_1_1265319_1264015 or NZ_CP036532_1_2038252_2039673 or NZ_CP036532_1_2249264_2247795 or NZ_CP036532_1_2904994_2906442 or NZ_CP036532_1_3110084_3108684 or NZ_CP036532_1_3247791_3246301 or NZ_CP036532_1_3283739_3282312 or NZ_CP036532_1_577735_579153 or NZ_CP036532_1_674118_675515

6. 4-aminobutanal:NAD+ 1-oxidoreductase, EC 1.2.1.3, 1.1.1.70
   H2O + NAD + 4-Aminobutanal => 2 H+ + NADH + GABA  (cytosol)
   Genes: NZ_CP036532_1_1265319_1264015 or NZ_CP036532_1_2038252_2039673 or NZ_CP036532_1_2249264_2247795 or NZ_CP036532_1_2904994_2906442 or NZ_CP036532_1_3110084_3108684 or NZ_CP036532_1_3247791_3246301 or NZ_CP036532_1_3283739_3282312 or NZ_CP036532_1_577735_579153 or NZ_CP036532_1_674118_675515

7. Indole-3-acetaldehyde:NAD+ oxidoreductase, EC 1.2.1.3, 1.1.1.70
   H2O + NAD + Indoleacetaldehyde <=> 2 H+ + NADH + Indoleacetate  (cytosol)
   Genes: NZ_CP036532_1_1265319_1264015 or NZ_CP036532_1_2038252_2039673 or NZ_CP036532_1_2249264_2247795 or NZ_CP036532_1_2904994_2906442 or NZ_CP036532_1_3110084_3108684 or NZ_CP036532_1_3247791_3246301 or NZ_CP036532_1_3283739_3282312 or NZ_CP036532_1_577735_579153 or NZ_CP036532_1_674118_675515

8. 2-Propyn-1-al:NAD+ oxidoreductase, EC 1.2.1.3, 1.1.1.70
   H2O + NAD + 2-Propyn-1-al <=> 2 H+ + NADH + Propynoate  (cytosol)
   Genes: NZ_CP036532_1_1265319_1264015 or NZ_CP036532_1_2038252_2039673 or NZ_CP036532_1_2249264_2247795 or NZ_CP036532_1_2904994_2906442 or NZ_CP036532_1_3110084_3108684 or NZ_CP036532_1_3247791_3246301 or NZ_CP036532_1_3283739_3282312 or NZ_CP036532_1_577735_579153 or NZ_CP036532_1_674118_675515

9. D-Glucuronolactone:NAD+ oxidoreductase, EC 1.2.1.3, 1.1.1.70
   2 H2O + NAD + Glucurone => 3 H+ + NADH + D-Glucarate  (cytosol)
   Genes: NZ_CP036532_1_1265319_1264015 or NZ_CP036532_1_2038252_2039673 or NZ_CP036532_1_2249264_2247795 or NZ_CP036532_1_2904994_2906442 or NZ_CP036532_1_3110084_3108684 or NZ_CP036532_1_3247791_3246301 or NZ_CP036532_1_3283739_3282312 or NZ_CP036532_1_577735_579153 or NZ_CP036532_1_674118_675515

10. 4-Trimethylammoniobutanal:NAD+ 1-oxidoreductase, EC 1.2.1.47
   H2O + NAD + 4-Trimethylammoniobutanal <=> 2 H+ + NADH + gamma-butyrobetaine  (cytosol)
   Genes: NZ_CP036532_1_1265301_1263973 or NZ_CP036532_1_2038252_2039673 or NZ_CP036532_1_2249264_2247795 or NZ_CP036532_1_2904994_2906442 or NZ_CP036532_1_3110084_3108684 or NZ_CP036532_1_3247791_3246301 or NZ_CP036532_1_3283718_3282306 or NZ_CP036532_1_577735_579153 or NZ_CP036532_1_674118_675515 or NZ_CP036532_1_830646_829276

11. 3,4-Dihydroxyphenylacetaldehyde:NAD+ oxidoreductase, EC 1.2.1.3, 1.1.1.70
   H2O + NAD + Protocatechuatealdehyde <=> 2 H+ + NADH + Homoprotocatechuate  (cytosol)
   Genes: NZ_CP036532_1_1265328_1263973 or NZ_CP036532_1_2038273_2039709 or NZ_CP036532_1_2249264_2247795 or NZ_CP036532_1_2904994_2906442 or NZ_CP036532_1_3110084_3108684 or NZ_CP036532_1_3247791_3246301 or NZ_CP036532_1_3283739_3282312 or NZ_CP036532_1_577726_579150 or NZ_CP036532_1_674118_675515

12. (S)-Methylmalonate semialdehyde:NAD+ oxidoreductase, EC 1.2.1.3, 1.1.1.70
   H2O + NAD + 3-Oxo-2-methylpropanoate <=> 2 H+ + NADH + Methylmalonate  (cytosol)
   Genes: NZ_CP036532_1_1265319_1264015 or NZ_CP036532_1_2038252_2039673 or NZ_CP036532_1_2249264_2247795 or NZ_CP036532_1_2904994_2906442 or NZ_CP036532_1_3110084_3108684 or NZ_CP036532_1_3247791_3246301 or NZ_CP036532_1_3283739_3282312 or NZ_CP036532_1_577735_579153 or NZ_CP036532_1_674118_675515

13. Imidazole acetaldehyde:NAD+ oxidoreductase, EC 1.2.1.3, 1.1.1.70
   H2O + NAD + Imidazole acetaldehyde <=> 2 H+ + NADH + 4-Imidazoleacetate  (cytosol)
   Genes: NZ_CP036532_1_1265319_1264015 or NZ_CP036532_1_2038252_2039673 or NZ_CP036532_1_2249264_2247795 or NZ_CP036532_1_2904994_2906442 or NZ_CP036532_1_3110084_3108684 or NZ_CP036532_1_3247791_3246301 or NZ_CP036532_1_3283739_3282312 or NZ_CP036532_1_577735_579153 or NZ_CP036532_1_674118_675515

14. 3alpha,7alpha-Dihydroxy-5beta-cholestan-26-al:NAD+ oxidoreductase, EC 1.2.1.3, 1.1.1.70
   H2O + NAD + 3alpha,7alpha-Dihydroxy-5beta-cholestan-26-al <=> 2 H+ + NADH + 3alpha,7alpha-Dihydroxy-5beta-cholestanate  (cytosol)
   Genes: NZ_CP036532_1_1265319_1264015 or NZ_CP036532_1_2038252_2039673 or NZ_CP036532_1_2249264_2247795 or NZ_CP036532_1_2904994_2906442 or NZ_CP036532_1_3110084_3108684 or NZ_CP036532_1_3247791_3246301 or NZ_CP036532_1_3283739_3282312 or NZ_CP036532_1_577735_579153 or NZ_CP036532_1_674118_675515

15. 3,4-Dihydroxymandelaldehyde:NAD+ oxidoreductase, EC 1.2.1.3, 1.1.1.70
   H2O + NAD + 3,4-Dihydroxymandelaldehyde <=> 2 H+ + NADH + Dihydroxymandelic acid  (cytosol)
   Genes: NZ_CP036532_1_1265328_1263973 or NZ_CP036532_1_2038273_2039709 or NZ_CP036532_1_2249264_2247795 or NZ_CP036532_1_2904994_2906442 or NZ_CP036532_1_3110084_3108684 or NZ_CP036532_1_3247791_3246301 or NZ_CP036532_1_3283718_3282306 or NZ_CP036532_1_577735_579153 or NZ_CP036532_1_674118_675515

16. 3-Methoxy-4-hydroxyphenylglycolaldehyde:NAD+ oxidoreductase, EC 1.2.1.3, 1.1.1.70
   H2O + NAD + 3-Methoxy-4-hydroxyphenylglycolaldehyde <=> 2 H+ + NADH + Vanillylmandelic acid  (cytosol)
   Genes: NZ_CP036532_1_1265328_1263973 or NZ_CP036532_1_2038273_2039709 or NZ_CP036532_1_2249264_2247795 or NZ_CP036532_1_2904994_2906442 or NZ_CP036532_1_3110084_3108684 or NZ_CP036532_1_3247791_3246301 or NZ_CP036532_1_3283718_3282306 or NZ_CP036532_1_577735_579153 or NZ_CP036532_1_674118_675515

17. 5-Hydroxyindoleacetaldehyde:NAD+ oxidoreductase, EC 1.2.1.3, 1.1.1.70
   H2O + NAD + 5-Hydroxyindoleacetaldehyde <=> 2 H+ + NADH + 5-Hydroxyindoleacetate  (cytosol)
   Genes: NZ_CP036532_1_1265319_1264015 or NZ_CP036532_1_2038252_2039673 or NZ_CP036532_1_2249264_2247795 or NZ_CP036532_1_2904994_2906442 or NZ_CP036532_1_3110084_3108684 or NZ_CP036532_1_3247791_3246301 or NZ_CP036532_1_3283739_3282312 or NZ_CP036532_1_577735_579153 or NZ_CP036532_1_674118_675515

18. N4-Acetylaminobutanal:NAD+ oxidoreductase, EC 1.2.1.3, 1.1.1.70
   H2O + NAD + N4-Acetylaminobutanal <=> 2 H+ + NADH + 4-Acetamidobutanoate  (cytosol)
   Genes: NZ_CP036532_1_1265319_1264015 or NZ_CP036532_1_2038252_2039673 or NZ_CP036532_1_2249264_2247795 or NZ_CP036532_1_2904994_2906442 or NZ_CP036532_1_3110084_3108684 or NZ_CP036532_1_3247791_3246301 or NZ_CP036532_1_3283739_3282312 or NZ_CP036532_1_577735_579153 or NZ_CP036532_1_674118_675515

19. Chloroacetaldehyde:NAD+ oxidoreductase, EC 1.2.1.3, 1.1.1.70
   H2O + NAD + 2-Chloroethanal <=> 2 H+ + NADH + Chloroacetic acid  (cytosol)
   Genes: NZ_CP036532_1_1265319_1264015 or NZ_CP036532_1_2038252_2039673 or NZ_CP036532_1_2249264_2247795 or NZ_CP036532_1_2904994_2906442 or NZ_CP036532_1_3110084_3108684 or NZ_CP036532_1_3247791_3246301 or NZ_CP036532_1_3283739_3282312 or NZ_CP036532_1_577735_579153 or NZ_CP036532_1_674118_675515

20. Aldehyde:NAD+ oxidoreductase, EC 1.2.1.3, 1.1.1.70
   H2O + NAD + Perillaldehyde <=> 2 H+ + NADH + Perillic acid  (cytosol)
   Genes: NZ_CP036532_1_1265319_1264015 or NZ_CP036532_1_2038252_2039673 or NZ_CP036532_1_2249264_2247795 or NZ_CP036532_1_2904994_2906442 or NZ_CP036532_1_3110084_3108684 or NZ_CP036532_1_3247791_3246301 or NZ_CP036532_1_3283739_3282312 or NZ_CP036532_1_577735_579153 or NZ_CP036532_1_674118_675515

21. 1-octanal dehydrogenase (NAD+), EC 1.2.1.3, 1.1.1.70
   H2O + NAD + octanal <=> 2 H+ + NADH + octanoate  (cytosol)
   Genes: NZ_CP036532_1_1265319_1264015 or NZ_CP036532_1_2038252_2039673 or NZ_CP036532_1_2249264_2247795 or NZ_CP036532_1_2904994_2906442 or NZ_CP036532_1_3110084_3108684 or NZ_CP036532_1_3247791_3246301 or NZ_CP036532_1_3283739_3282312 or NZ_CP036532_1_577735_579153 or NZ_CP036532_1_674118_675515

22. fatty aldehyde dehydrogenase, EC 1.2.1.3, 1.1.1.70
   H2O + NAD + 1-Octanal <=> 2 H+ + NADH + octanoate  (cytosol)
   Genes: NZ_CP036532_1_1265319_1264015 or NZ_CP036532_1_2038252_2039673 or NZ_CP036532_1_2249264_2247795 or NZ_CP036532_1_2904994_2906442 or NZ_CP036532_1_3110084_3108684 or NZ_CP036532_1_3247791_3246301 or NZ_CP036532_1_3283739_3282312 or NZ_CP036532_1_577735_579153 or NZ_CP036532_1_674118_675515

23. 3-Butyn-1-al:NAD+ oxidoreductase, EC 1.2.1.3, 1.1.1.70
   H2O + NAD + 3-Butyn-1-al <=> 2 H+ + NADH + 3-Butynoate  (cytosol)
   Genes: NZ_CP036532_1_1265319_1264015 or NZ_CP036532_1_2038252_2039673 or NZ_CP036532_1_2249264_2247795 or NZ_CP036532_1_2904994_2906442 or NZ_CP036532_1_3110084_3108684 or NZ_CP036532_1_3247791_3246301 or NZ_CP036532_1_3283739_3282312 or NZ_CP036532_1_577735_579153 or NZ_CP036532_1_674118_675515

Genes: NZ_CP036532_1_1265319_1264015, NZ_CP036532_1_2038252_2039673, NZ_CP036532_1_2249264_2247795, NZ_CP036532_1_2904994_2906442, NZ_CP036532_1_3110084_3108684, NZ_CP036532_1_3247791_3246301, NZ_CP036532_1_3283739_3282312, NZ_CP036532_1_577726_579150, NZ_CP036532_1_674118_675515, NZ_CP036532_1_830655_829297, NZ_CP036532_1_1265328_1263973, NZ_CP036532_1_2038273_2039709, NZ_CP036532_1_3283718_3282306, NZ_CP036532_1_577735_579153, NZ_CP036532_1_1265301_1263973, NZ_CP036532_1_830646_829276

Subsystem: alkane oxidation